Organism: Osmerus mordax. Proteins placed by automatic annotation (unreviewed entries).

Other members. Genes: CISH (C1BIN3), CJ104 (C1BIT8), RN185 (C1BJC7), PRKN2 (C1BKS6), FBX9 (C1BLB2)

Pathway: protein ubiquitination (protein modification) in Osmerus mordax.
